AMP biosynthesis via de novo pathway in Emticicia agri

Class: Purine metabolism. Proteins placed by automatic annotation (unreviewed entries).

Sub-pathway: AMP from IMP
Step 1 of 2: adenylosuccinate synthase (EC 6.3.4.4). Genes: purA (EWM59_04530, A0A4Q5M4K1)
  IMP + L-aspartate + GTP = N(6)-(1,2-dicarboxyethyl)-AMP + GDP + phosphate + 2 H(+) [RHEA:15753]
Step 2 of 2: adenylosuccinate lyase (EC 4.3.2.2). Genes: EWM59_18480 (A0A4Q5LXC6)
  N(6)-(1,2-dicarboxyethyl)-AMP = fumarate + AMP [RHEA:16853]
  (2S)-2-[5-amino-1-(5-phospho-beta-D-ribosyl)imidazole-4-carboxamido]succinate = 5-amino-1-(5-phospho-beta-D-ribosyl)imidazole-4-carboxamide + fumarate [RHEA:23920]
